One subsystem of EMBL GEMs Leptospira interrogans serovar Lai str 56601, a genome-scale metabolic model of Leptospira interrogans serovar Lai str 56601: 16 reactions and 18 genes.
The model file names no subsystems; reactions are grouped by the subsystem or pathway that their identifiers have in BiGG, VMH, KEGG or MetaCyc, so a group may be only a fragment of its pathway.

1. Alcohol dehydrogenase (ethanol, NADP), EC 1.1.1.1, 1.1.1.184, 1.1.1.2
   Ethanol + Nicotinamide adenine dinucleotide phosphate ⇌ Acetaldehyde + H+ + Nicotinamide adenine dinucleotide phosphate - reduced  (cytosol)
   Genes: NP_712810.1

2. Enolase, EC 4.2.1.11
   D-Glycerate 2-phosphate ⇌ H2O + Phosphoenolpyruvate  (cytosol)
   Genes: NP_712132.1

3. Pyruvate kinase, EC 2.7.1.40
   ADP + H+ + Phosphoenolpyruvate → ATP + Pyruvate  (cytosol)
   Genes: NP_713104.2 or NP_714897.1

4. L-lactate dehydrogenase, EC 1.1.1.27
   L-Lactate + Nicotinamide adenine dinucleotide ⇌ H+ + Nicotinamide adenine dinucleotide - reduced + Pyruvate  (cytosol)

5. Pyruvate dehydrogenase, EC 2.3.1.12
   Coenzyme A + Nicotinamide adenine dinucleotide + Pyruvate → Acetyl-CoA + CO2 + Nicotinamide adenine dinucleotide - reduced  (cytosol)
   Genes: NP_711404.1 and NP_712189.1 and NP_712190.1 and NP_712191.1

6. Pyruvate-ferredoxin oxidoreductase, EC 1.2.7.1, 1.2.7.11
   Coenzyme A + Pyruvate + 2 Oxidized ferredoxin → Acetyl-CoA + CO2 + H+ + 2 Reduced ferredoxin  (cytosol)

7. Fructose-bisphosphate aldolase, EC 4.1.2.13
   D-Fructose 1,6-bisphosphate ⇌ Dihydroxyacetone phosphate + Glyceraldehyde 3-phosphate  (cytosol)
   Genes: NP_711713.1

8. Triose-phosphate isomerase, EC 5.3.1.1
   Dihydroxyacetone phosphate ⇌ Glyceraldehyde 3-phosphate  (cytosol)
   Genes: NP_711877.1 or NP_711884.1

9. Glyceraldehyde-3-phosphate dehydrogenase, EC 1.2.1.59
   Glyceraldehyde 3-phosphate + Nicotinamide adenine dinucleotide + Phosphate ⇌ 3-Phospho-D-glyceroyl phosphate + H+ + Nicotinamide adenine dinucleotide - reduced  (cytosol)
   Genes: NP_711885.1

10. Phosphoglycerate kinase, EC 2.7.2.3
   3-Phospho-D-glycerate + ATP ⇌ 3-Phospho-D-glyceroyl phosphate + ADP  (cytosol)
   Genes: NP_711884.1

11. Fructose-bisphosphatase, EC 3.1.3.11
   D-Fructose 1,6-bisphosphate + H2O → D-Fructose 6-phosphate + Phosphate  (cytosol)
   Genes: NP_712407.1

12. Glucose-6-phosphate isomerase, EC 5.3.1.9
   D-Glucose 6-phosphate ⇌ D-Fructose 6-phosphate  (cytosol)
   Genes: NP_714068.1

13. Glycine-cleavage complex, EC 1.8.1.4
   Nicotinamide adenine dinucleotide + Dihydrolipolprotein → H+ + Nicotinamide adenine dinucleotide - reduced + Lipoylprotein  (cytosol)
   Genes: NP_711404.1

14. Hexokinase (D-glucose:ATP), EC 2.7.1.2
   ATP + D-Glucose → ADP + D-Glucose 6-phosphate + H+  (cytosol)
   Genes: NP_711618.1

15. PEPCK re, EC 4.1.1.32
   GTP + Oxaloacetate → CO2 + GDP + Phosphoenolpyruvate  (cytosol)
   Genes: NP_710432.1

16. Phosphoglycerate mutase, EC 5.4.2.12
   D-Glycerate 2-phosphate ⇌ 3-Phospho-D-glycerate  (cytosol)
   Genes: NP_710557.1 or NP_714693.1

Subsystem: Glycolysis / Gluconeogenesis